Organism: Lolium perenne
Source: MapMan bin assignment (PLAZA 5.0)

Genes assigned to this bin (16):
V3.Lp_chr3_0G15368, V3.Lp_chr4_0G13922, V3.Lp_chr2_0G14854, V3.Lp_chr7_0.1G4122, V3.Lp_chr4_0G2672, V3.Lp_scaffold_604G58, V3.Lp_chr2_0G17682, V3.Lp_chr2_0G10804, V3.Lp_chr5_0G8986, V3.Lp_chr7_0.1G1458, V3.Lp_chr4_0G13284, V3.Lp_chr1_0G14474, V3.Lp_chr5_0G5726, V3.Lp_chr4_0G3578, V3.Lp_chr7_0.1G1468, V3.Lp_chr3_0G17990

MapMan bin: Solute transport > carrier-mediated transport > MFS superfamily > anion transporter (Fabaceae-N70)
Identifier: 24.2.2.16
Parent bin: Solute transport > carrier-mediated transport > MFS superfamily
